Lipoprotein biosynthesis (diacylglyceryl transfer) in Meinhardsimonia xiamenensis

Class: Protein modification. Proteins placed by automatic annotation (unreviewed entries).

Member: phosphatidylglycerol--prolipoprotein diacylglyceryl transferase (EC 2.5.1.145). Genes: lgt (SAMN05216257_101624, A0A1G8Z8J5)
  L-cysteinyl-[prolipoprotein] + a 1,2-diacyl-sn-glycero-3-phospho-(1'-sn-glycerol) = an S-1,2-diacyl-sn-glyceryl-L-cysteinyl-[prolipoprotein] + sn-glycerol 1-phosphate + H(+) [RHEA:56712]
